A KEGG organism pathway
Organism: Streptomyces cyaneofuscatus (Prokaryotes > Bacteria > Actinomycetota > Streptomyces)
Derived from the reference map by orthology, which does not show that the pathway is active here.

## Reaction sequence 1
(1) L-Aspartate => 4-Phospho-L-aspartate. ATP + L-Aspartate <=> ADP + 4-Phospho-L-aspartate (R00480, EC 2.7.2.4). Catalysed by aspartate kinase: R2B67_19550, R2B67_21125.
(2) 4-Phospho-L-aspartate => L-Aspartate 4-semialdehyde. L-Aspartate 4-semialdehyde + Orthophosphate + NADP+ <=> 4-Phospho-L-aspartate + NADPH + H+ (R02291, EC 1.2.1.11). Catalysed by aspartate-semialdehyde dehydrogenase: R2B67_19555, R2B67_25035.
(3) L-Aspartate 4-semialdehyde => (2S,4S)-4-Hydroxy-2,3,4,5-tetrahydrodipicolinate. L-Aspartate 4-semialdehyde + Pyruvate <=> (2S,4S)-4-Hydroxy-2,3,4,5-tetrahydrodipicolinate + H2O (R10147, EC 4.3.3.7). Catalysed by 4-hydroxy-tetrahydrodipicolinate synthase: dapA (R2B67_07685), dapA (R2B67_29015).
(4) (2S,4S)-4-Hydroxy-2,3,4,5-tetrahydrodipicolinate => 2,3,4,5-Tetrahydrodipicolinate. 2,3,4,5-Tetrahydrodipicolinate + NAD+ + H2O <=> (2S,4S)-4-Hydroxy-2,3,4,5-tetrahydrodipicolinate + NADH + H+ (R04198, EC 1.17.1.8). Catalysed by 4-hydroxy-tetrahydrodipicolinate reductase: dapB (R2B67_07710). Alternatively: 2,3,4,5-Tetrahydrodipicolinate + NADP+ + H2O <=> (2S,4S)-4-Hydroxy-2,3,4,5-tetrahydrodipicolinate + NADPH + H+ (R04199, EC 1.17.1.8). Catalysed by 4-hydroxy-tetrahydrodipicolinate reductase: dapB.
(5) 2,3,4,5-Tetrahydrodipicolinate => N-Succinyl-2-L-amino-6-oxoheptanedioate. Succinyl-CoA + 2,3,4,5-Tetrahydrodipicolinate + H2O <=> CoA + N-Succinyl-2-L-amino-6-oxoheptanedioate (R04365, EC 2.3.1.117). Catalysed by 2,3,4,5-tetrahydropyridine-2,6-dicarboxylate N-succinyltransferase: dapD (R2B67_29010).
(6) N-Succinyl-2-L-amino-6-oxoheptanedioate <=> N-Succinyl-LL-2,6-diaminoheptanedioate. N-Succinyl-LL-2,6-diaminoheptanedioate + 2-Oxoglutarate <=> N-Succinyl-2-L-amino-6-oxoheptanedioate + L-Glutamate (R04475, EC 2.6.1.17). Catalysed by acetylornithine/N-succinyldiaminopimelate aminotransferase: R2B67_30800; N-succinyldiaminopimelate aminotransferase: R2B67_19225.
(7) N-Succinyl-LL-2,6-diaminoheptanedioate => LL-2,6-Diaminoheptanedioate. N-Succinyl-LL-2,6-diaminoheptanedioate + H2O <=> Succinate + LL-2,6-Diaminoheptanedioate (R02734, EC 3.5.1.18). Catalysed by succinyl-diaminopimelate desuccinylase: dapE (R2B67_10990).
(8) LL-2,6-Diaminoheptanedioate <=> meso-2,6-Diaminoheptanedioate (R02735, EC 5.1.1.7). Catalysed by diaminopimelate epimerase: dapF (R2B67_07415).
(9) meso-2,6-Diaminoheptanedioate => L-Lysine. meso-2,6-Diaminoheptanedioate <=> L-Lysine + CO2 (R00451, EC 4.1.1.20). Catalysed by diaminopimelate decarboxylase: R2B67_02630, lysA (R2B67_09850), lysA (R2B67_32765).

## Further reactions
  meso-2,6-Diaminoheptanedioate => UDP-N-acetylmuramoyl-L-alanyl-gamma-D-glutamyl-meso-2,6-diaminopimelate. ATP + UDP-N-acetylmuramoyl-L-alanyl-D-glutamate + meso-2,6-Diaminoheptanedioate <=> ADP + Orthophosphate + UDP-N-acetylmuramoyl-L-alanyl-gamma-D-glutamyl-meso-2,6-diaminopimelate (R02788, EC 6.3.2.13). Catalysed by UDP-N-acetylmuramoyl-L-alanyl-D-glutamate--2,6-diaminopimelate ligase: R2B67_02600, R2B67_28085.
  UDP-N-acetylmuramoyl-L-alanyl-gamma-D-glutamyl-meso-2,6-diaminopimelate => UDP-N-acetylmuramoyl-L-alanyl-D-glutamyl-6-carboxy-L-lysyl-D-alanyl-D-alanine. ATP + UDP-N-acetylmuramoyl-L-alanyl-gamma-D-glutamyl-meso-2,6-diaminopimelate + D-Alanyl-D-alanine <=> ADP + Orthophosphate + UDP-N-acetylmuramoyl-L-alanyl-D-glutamyl-6-carboxy-L-lysyl-D-alanyl-D-alanine (R04617, EC 6.3.2.10). Catalysed by UDP-N-acetylmuramoyl-tripeptide--D-alanyl-D-alanine ligase: murF (R2B67_28090).
  L-Homoserine <=> L-Aspartate 4-semialdehyde. L-Homoserine + NAD+ <=> L-Aspartate 4-semialdehyde + NADH + H+ (R01773, EC 1.1.1.3). Catalysed by homoserine dehydrogenase: R2B67_09845.
  L-Homoserine <=> L-Aspartate 4-semialdehyde. L-Homoserine + NADP+ <=> L-Aspartate 4-semialdehyde + NADPH + H+ (R01775, EC 1.1.1.3). Catalysed by homoserine dehydrogenase: R2B67_09845.

This pathway is Lysine biosynthesis - Streptomyces cyaneofuscatus.
KEGG pathway scye00300
Class: Metabolism > Amino acid metabolism

## Modules complete in this genome
  Lysine biosynthesis, succinyl-DAP pathway, aspartate => lysine (M00016)
